Yimella sp. cx-51

Carbohydrate-active enzymes of this genome, by CAZy family (locus or protein name [GenBank protein]).
Taxonomy ID: 2770551
Lineage: cellular organisms; Bacteria; Bacillati; Actinomycetota; Actinomycetes; Micrococcales; Dermacoccaceae; Yimella; unclassified Yimella
Glycoside Hydrolases (GH) in 22 proteins; GlycosylTransferases (GT) in 45 proteins; Carbohydrate Esterases (CE) in 3 proteins; Carbohydrate-Binding Modules (CBM) in 8 proteins

GH1
  J5M86_12130 [QTH37605.1]
GH3
  J5M86_03485 [QTH38717.1]
GH13
  J5M86_09950 [QTH39622.1]
  J5M86_11900 [QTH37569.1]
  J5M86_12620 (TreY) [QTH37685.1]
  J5M86_10315 (TreS) [QTH37276.1]
  J5M86_10310 [QTH39633.1]
GH15
  J5M86_14740 [QTH38064.1]
  J5M86_06945 [QTH39323.1]
GH77
  J5M86_09935 (MalQ) [QTH37217.1]
GH178
  J5M86_13665 [QTH37872.1]
GH184
  J5M86_11190 [QTH37433.1]
GHnc
  J5M86_03110 [QTH38658.1]
  J5M86_12330 [QTH37640.1]
  J5M86_15275 [QTH39736.1]
  J5M86_05175 [QTH39018.1]
GHnc+CBM50
  J5M86_14375 [QTH39708.1]
GT2
  J5M86_12605 [QTH37683.1]
  J5M86_06870 [QTH39563.1]
  J5M86_13530 [QTH37850.1]
  J5M86_03770 [QTH38768.1]
  J5M86_04235 [QTH38851.1]
  J5M86_00385 [QTH38193.1]
  J5M86_04185 [QTH39512.1]
  J5M86_03750 [QTH38764.1]
  J5M86_04230 [QTH38850.1]
  J5M86_11915 [QTH37571.1]
  J5M86_01720 [QTH38422.1]
  J5M86_04285 (fragment) [QTH39513.1]
  J5M86_07475 [QTH36804.1]
  J5M86_14540 [QTH38025.1]
GT4
  J5M86_06860 [QTH39309.1]
  J5M86_08185 [QTH36918.1]
  J5M86_00370 [QTH38190.1]
  J5M86_07175 (GlgA) [QTH39368.1]
  J5M86_03760 [QTH38766.1]
  J5M86_03755 [QTH38765.1]
  J5M86_03715 [QTH38758.1]
  J5M86_03780 [QTH38770.1]
  J5M86_12460 (MshA) [QTH37661.1]
  J5M86_06400 [QTH39230.1]
  J5M86_03795 [QTH38773.1]
  J5M86_13675 [QTH39693.1]
  J5M86_03835 [QTH38781.1]
  J5M86_03720 [QTH38759.1]
  J5M86_03775 [QTH38769.1]
  J5M86_03590 [QTH38735.1]
GT4+GT2
  J5M86_03730 [QTH39502.1]
GT28
  J5M86_09195 [QTH37089.1]
GT35
  J5M86_10305 [QTH39632.1]
GT39
  J5M86_03075 [QTH39489.1]
GT51
  J5M86_14295 [QTH37982.1]
  J5M86_01840 [QTH38444.1]
GT87
  J5M86_14525 [QTH38022.1]
GT119
  J5M86_05495 (RodA) [QTH39078.1]
  J5M86_09200 (FtsW) [QTH37090.1]
  J5M86_00185 [QTH38162.1]
GTnc
  J5M86_04330 [QTH38868.1]
  J5M86_00380 [QTH38192.1]
  J5M86_03710 [QTH38757.1]
  J5M86_04215 [QTH38847.1]
CE4
  J5M86_12205 [QTH37619.1]
CE9
  J5M86_14680 (fragment) [QTH39710.1]
CE14
  J5M86_03400 (McA) [QTH38703.1]
CBM32
  J5M86_14070 [QTH37945.1]
CBM48+GH13
  J5M86_12625 (TreZ) [QTH37686.1]
  J5M86_01640 [QTH39452.1]
  J5M86_10320 (GlgB) [QTH37277.1]
  J5M86_10290 (GlgX) [QTH39631.1]
  J5M86_08470 (GlgX) [QTH36962.1]
CBM50
  J5M86_04580 [QTH38914.1]